MapMan bin: Cell division > cell cycle organisation > metaphase to anaphase transition > Anaphase-Promoting Complex/Cyclosome (APC/C)-dependent ubiquitination > APC/C E3 ubiquitin protein ligase complex > catalytic core subcomplex
Species: Solanum lycopersicum
Database: MapMan bin assignment (MapMan store resource 539)
Identifier: 13.2.4.1.1.3
Parent bin: Cell division > cell cycle organisation > metaphase to anaphase transition > Anaphase-Promoting Complex/Cyclosome (APC/C)-dependent ubiquitination > APC/C E3 ubiquitin protein ligase complex
Child terms with annotated genes: Cell division > cell cycle organisation > metaphase to anaphase transition > Anaphase-Promoting Complex/Cyclosome (APC/C)-dependent ubiquitination > APC/C E3 ubiquitin protein ligase complex > catalytic core subcomplex > scaffold component APC2 (1); Cell division > cell cycle organisation > metaphase to anaphase transition > Anaphase-Promoting Complex/Cyclosome (APC/C)-dependent ubiquitination > APC/C E3 ubiquitin protein ligase complex > catalytic core subcomplex > component APC10 (1)

Cell division > cell cycle organisation > metaphase to anaphase transition > Anaphase-Promoting Complex/Cyclosome (APC/C)-dependent ubiquitination > APC/C E3 ubiquitin protein ligase complex > catalytic core subcomplex > scaffold component APC2 (1):
LOC101243993

Cell division > cell cycle organisation > metaphase to anaphase transition > Anaphase-Promoting Complex/Cyclosome (APC/C)-dependent ubiquitination > APC/C E3 ubiquitin protein ligase complex > catalytic core subcomplex > component APC10 (1):
- LOC101267195 (anaphase-promoting complex subunit 10)
